Transport, extracellular in Butyrivibrio proteoclasticus B316
Subsystem of AGORA2 Butyrivibrio proteoclasticus B316, a genome-scale metabolic model of Butyrivibrio proteoclasticus B316, version 2.01. It holds 116 reactions and 74 genes.

- (S)-propane-1,2-diol [extracellular space] <=> (S)-propane-1,2-diol [cytosol]. S-Propane-1,2-diol facilitated transport, no gene assigned.
- N-acetyl-D-glucosamine [extracellular space] + Phosphoenolpyruvate [cytosol] => N-acetyl-D-glucosamine 6-phosphate(2-) [cytosol] + Pyruvate [cytosol]. N-Acetyl-D-glucosamine transport via PEP:Pyr PTS (EC 2.7.1.69), encoded by BPR_RS10665 and unknown genes and BPR_RS10660.
- Acetate [extracellular space] <=> Acetate [cytosol]. acetate transporter, no gene assigned.
- L-alanyl-L-aspartate [extracellular space] + ATP [cytosol] + H2O [cytosol] => ADP [cytosol] + L-alanyl-L-aspartate [cytosol] + H+ [cytosol] + phosphate [cytosol]. L-alanyl-L-aspartate transport via ABC system, encoded by (BPR_RS15180 or BPR_RS06520) or BPR_RS06510 or (BPR_RS15175 or BPR_RS09405 or BPR_RS06515) or BPR_RS09420 or (BPR_RS06500 or BPR_RS01695).
- L-alanyl-L-glutamine [extracellular space] + ATP [cytosol] + H2O [cytosol] => ADP [cytosol] + L-alanyl-L-glutamine [cytosol] + H+ [cytosol] + phosphate [cytosol]. L-alanyl-L-glutamine transport via ABC system, encoded by (BPR_RS15180 or BPR_RS06520) or BPR_RS06510 or (BPR_RS06515 or BPR_RS09405 or BPR_RS15175) or BPR_RS09420 or (BPR_RS06500 or BPR_RS01695).
- L-alanyl-L-glutamate [extracellular space] + ATP [cytosol] + H2O [cytosol] => ADP [cytosol] + L-alanyl-L-glutamate [cytosol] + H+ [cytosol] + phosphate [cytosol]. L-alanyl-L-glutamate transport via ABC system, encoded by (BPR_RS06520 or BPR_RS15180) or BPR_RS06510 or (BPR_RS15175 or BPR_RS09405 or BPR_RS06515) or BPR_RS09420 or (BPR_RS01695 or BPR_RS06500).
- L-alanylglycine [extracellular space] + ATP [cytosol] + H2O [cytosol] => ADP [cytosol] + L-alanylglycine [cytosol] + H+ [cytosol] + phosphate [cytosol]. L-alanylglycine transport via ABC system, encoded by (BPR_RS06520 or BPR_RS15180) or BPR_RS06510 or (BPR_RS15175 or BPR_RS06515 or BPR_RS09405) or BPR_RS09420 or (BPR_RS06500 or BPR_RS01695).
- L-alanyl-L-histidine [extracellular space] + ATP [cytosol] + H2O [cytosol] => ADP [cytosol] + L-alanyl-L-histidine [cytosol] + H+ [cytosol] + phosphate [cytosol]. L-alanyl-L-histidine transport via ABC system, encoded by (BPR_RS06520 or BPR_RS15180) or BPR_RS06510 or (BPR_RS06515 or BPR_RS09405 or BPR_RS15175) or BPR_RS09420 or (BPR_RS01695 or BPR_RS06500).
- L-alanyl-L-leucine [extracellular space] + ATP [cytosol] + H2O [cytosol] => ADP [cytosol] + L-alanyl-L-leucine [cytosol] + H+ [cytosol] + phosphate [cytosol]. L-alanyl-L-leucine transport via ABC system, encoded by (BPR_RS06520 or BPR_RS15180) or BPR_RS06510 or (BPR_RS15175 or BPR_RS09405 or BPR_RS06515) or BPR_RS09420 or (BPR_RS01695 or BPR_RS06500).
- L-alanyl-L-threonine [extracellular space] + ATP [cytosol] + H2O [cytosol] => ADP [cytosol] + L-alanyl-L-threonine [cytosol] + H+ [cytosol] + phosphate [cytosol]. L-alanyl-L-threonine transport via ABC system, encoded by (BPR_RS15180 or BPR_RS06520) or BPR_RS06510 or (BPR_RS15175 or BPR_RS06515 or BPR_RS09405) or BPR_RS09420 or (BPR_RS01695 or BPR_RS06500).
- L-alanine [extracellular space] + H+ [extracellular space] <=> L-alanine [cytosol] + H+ [cytosol]. L-Alanine Reversible Transport via Proton Symport, no gene assigned.
- Arbutin [extracellular space] + Phosphoenolpyruvate [cytosol] => Arbutin 6-phosphate [cytosol] + Pyruvate [cytosol]. arbutin transport via PEP:Pyr PTS, encoded by unknown genes and BPR_RS10660 and unknown gene and BPR_RS10665.
- L-arabinose [extracellular space] + ATP [cytosol] + H2O [cytosol] => ADP [cytosol] + L-arabinose [cytosol] + H+ [cytosol] + phosphate [cytosol]. L-arabinose transport via ABC system (EC 3.6.3.17), encoded by (BPR_RS11455 and (BPR_RS14185 or BPR_RS04815) and (BPR_RS08665 or BPR_RS12355)) or (BPR_RS14205 or BPR_RS08485) or (BPR_RS05975 or BPR_RS16290) or BPR_RS05980 or BPR_RS05985.
- ATP [cytosol] + Biotin [extracellular space] + H2O [cytosol] => ADP [cytosol] + Biotin [cytosol] + H+ [cytosol] + phosphate [cytosol]. Biotin transport via ABC system, encoded by BPR_RS16165.
- Butyrate [extracellular space] + H+ [extracellular space] <=> Butyrate [cytosol] + H+ [cytosol]. Butyrate Transport via Proton Symport, Reversible, no gene assigned.
- calcium(2+) [extracellular space] + H+ [cytosol] => calcium(2+) [cytosol] + H+ [extracellular space]. Calcium transport via proton antiport, irreversible, no gene assigned.
- ATP [cytosol] + Cadmium [cytosol] + H2O [cytosol] => ADP [cytosol] + Cadmium [extracellular space] + H+ [cytosol] + phosphate [cytosol]. cadmium transport out via ABC system (EC 3.6.3.3, 3.6.3.46), encoded by BPR_RS15305 or BPR_RS07770.
- ATP [cytosol] + cellobiose [extracellular space] + H2O [cytosol] => ADP [cytosol] + cellobiose [cytosol] + H+ [cytosol] + phosphate [cytosol]. Cellobiose transport via ATP transporter, no gene assigned.
- ATP [cytosol] + L-cysteinylglycine [extracellular space] + H2O [cytosol] => ADP [cytosol] + L-cysteinylglycine [cytosol] + H+ [cytosol] + phosphate [cytosol]. L-cysteinylglycine transport via ABC system, encoded by (BPR_RS06520 or BPR_RS15180) or BPR_RS06510 or (BPR_RS15175 or BPR_RS06515 or BPR_RS09405) or BPR_RS09420 or (BPR_RS01695 or BPR_RS06500).
- CO2 [extracellular space] <=> CO2 [cytosol]. CO2 Transporter via Diffusion, no gene assigned.
- Co2+ [cytosol] <=> Co2+ [extracellular space]. cobalt transport in/out via permease (no H+), no gene assigned.
- meso-2,6-Diaminoheptanedioate [extracellular space] + ATP [cytosol] + H2O [cytosol] => meso-2,6-Diaminoheptanedioate [cytosol] + ADP [cytosol] + H+ [cytosol] + phosphate [cytosol]. M-diaminopimelic acid ABC transport, no gene assigned.
- ATP [cytosol] + Gemcitabine [extracellular space] + H2O [cytosol] => ADP [cytosol] + Gemcitabine [cytosol] + H+ [cytosol] + phosphate [cytosol]. Gemcitabine (2,2-difluorodeoxycytidine) Purine nucleoside ABC transporter, no gene assigned.
- 2,2-Difluorodeoxyuridine [cytosol] => 2,2-Difluorodeoxyuridine [extracellular space]. 2,2-Difluorodeoxyuridine export, no gene assigned.
- ATP [cytosol] + 2-deoxy-D-ribose [extracellular space] + H2O [cytosol] => ADP [cytosol] + 2-deoxy-D-ribose [cytosol] + H+ [cytosol] + phosphate [cytosol]. Deoxyribose transport via ABC system, encoded by unknown gene and (BPR_RS16255 or BPR_RS07920) and unknown gene and BPR_RS04660.
- ATP [cytosol] + Fe2+ [extracellular space] + H2O [cytosol] => ADP [cytosol] + Fe2+ [cytosol] + H+ [cytosol] + phosphate [cytosol]. iron (II) transport via ABC system, encoded by BPR_RS16045 or BPR_RS11585 or BPR_RS13385.
- ATP [cytosol] + Fe3+ [extracellular space] + H2O [cytosol] => ADP [cytosol] + Fe3+ [cytosol] + H+ [cytosol] + phosphate [cytosol]. iron (III) transport via ABC system (EC 3.6.3.30), no gene assigned.
- Folate [extracellular space] + H+ [extracellular space] <=> Folate [cytosol] + H+ [cytosol]. Folate Transport via Proton Symport, no gene assigned.
- Formate [extracellular space] + H+ [extracellular space] <=> Formate [cytosol] + H+ [cytosol]. formate transport in via proton symport, encoded by BPR_RS11255.
- D-Fructose [extracellular space] + Phosphoenolpyruvate [cytosol] => D-Fructose 1-phosphate [cytosol] + Pyruvate [cytosol]. D-fructose transport via PEP:Pyr PTS, encoded by BPR_RS10655 and BPR_RS10665 and BPR_RS10655 and BPR_RS10660 and BPR_RS10655.
- Fumarate [extracellular space] + H+ [extracellular space] => Fumarate [cytosol] + H+ [cytosol]. fumarate irreversible transport via symport, no gene assigned.
- galactitol [extracellular space] + Phosphoenolpyruvate [cytosol] => Galactitol 1-phosphate [cytosol] + Pyruvate [cytosol]. Galactitol transport via PEP:Pyr PTS, encoded by unknown genes and BPR_RS10660 and unknown gene and BPR_RS10665.
- D-Galacturonate [cytosol] + H+ [cytosol] <=> D-Galacturonate [extracellular space] + H+ [extracellular space]. galacturonate transport in via proton symport, no gene assigned.
- ATP [cytosol] + D-Galactose [extracellular space] + H2O [cytosol] => ADP [cytosol] + D-Galactose [cytosol] + H+ [cytosol] + phosphate [cytosol]. D-galactose transport via ABC system (EC 3.6.3.17), encoded by BPR_RS04515 and unknown genes.
- D-Galactose [extracellular space] <=> D-Galactose [cytosol]. Galactose Transport (Uniport), no gene assigned.
- D-Glucosamine [extracellular space] + Phosphoenolpyruvate [cytosol] => D-Glucosamine 6-phosphate [cytosol] + Pyruvate [cytosol]. D-glucosamine transport via PEP:Pyr PTS, encoded by BPR_RS10665 and BPR_RS10660.
- D-glucuronate [extracellular space] + H+ [extracellular space] <=> D-glucuronate [cytosol] + H+ [cytosol]. glucuronate transport in via proton symport, no gene assigned.
- ATP [cytosol] + D-glucose [extracellular space] + H2O [cytosol] => ADP [cytosol] + D-glucose [cytosol] + H+ [cytosol] + phosphate [cytosol]. D-glucose transport via ABC system (EC 3.6.3.17), encoded by ((BPR_RS04815 or BPR_RS14185) and BPR_RS11455 and (BPR_RS12355 or BPR_RS08665)) or (BPR_RS08485 or BPR_RS14205).
- D-glucose [extracellular space] + Phosphoenolpyruvate [cytosol] => D-Glucose 6-phosphate [cytosol] + Pyruvate [cytosol]. D-glucose transport via PEP:Pyr PTS, encoded by BPR_RS10665 and unknown genes and BPR_RS10660.
- ATP [cytosol] + Glycyl-L-asparagine [extracellular space] + H2O [cytosol] => ADP [cytosol] + Glycyl-L-asparagine [cytosol] + H+ [cytosol] + phosphate [cytosol]. Glycyl-L-asparagine transport via ABC system, encoded by (BPR_RS15180 or BPR_RS06520) or BPR_RS06510 or (BPR_RS15175 or BPR_RS06515 or BPR_RS09405) or BPR_RS09420 or (BPR_RS06500 or BPR_RS01695).
- ATP [cytosol] + Glycyl-L-aspartate [extracellular space] + H2O [cytosol] => ADP [cytosol] + Glycyl-L-aspartate [cytosol] + H+ [cytosol] + phosphate [cytosol]. Glycyl-L-aspartate transport via ABC system, encoded by (BPR_RS15180 or BPR_RS06520) or BPR_RS06510 or (BPR_RS09405 or BPR_RS06515 or BPR_RS15175) or BPR_RS09420 or (BPR_RS06500 or BPR_RS01695).
- ATP [cytosol] + Glycerol 3-phosphate [extracellular space] + H2O [cytosol] => ADP [cytosol] + Glycerol 3-phosphate [cytosol] + H+ [cytosol] + phosphate [cytosol]. sn-Glycerol 3-phosphate transport via ABC system (EC 3.6.3.20), encoded by BPR_RS01130 or BPR_RS08470.
- ATP [cytosol] + Gly-Cys [extracellular space] + H2O [cytosol] => ADP [cytosol] + Gly-Cys [cytosol] + H+ [cytosol] + phosphate [cytosol]. Gly-Cys ABC transporter, encoded by (BPR_RS06520 or BPR_RS15180) or BPR_RS06510 or (BPR_RS15175 or BPR_RS09405 or BPR_RS06515) or BPR_RS09420 or (BPR_RS01695 or BPR_RS06500).
- ATP [cytosol] + Glycyl-L-glutamine [extracellular space] + H2O [cytosol] => ADP [cytosol] + Glycyl-L-glutamine [cytosol] + H+ [cytosol] + phosphate [cytosol]. Glycyl-L-glutamine transport via ABC system, encoded by (BPR_RS06520 or BPR_RS15180) or BPR_RS06510 or (BPR_RS15175 or BPR_RS09405 or BPR_RS06515) or BPR_RS09420 or (BPR_RS01695 or BPR_RS06500).
- ATP [cytosol] + Glycyl-L-glutamate [extracellular space] + H2O [cytosol] => ADP [cytosol] + Glycyl-L-glutamate [cytosol] + H+ [cytosol] + phosphate [cytosol]. Glycyl-L-glutamate transport via ABC system, encoded by (BPR_RS15180 or BPR_RS06520) or BPR_RS06510 or (BPR_RS15175 or BPR_RS06515 or BPR_RS09405) or BPR_RS09420 or (BPR_RS06500 or BPR_RS01695).
- Glycylleucine [extracellular space] + H+ [extracellular space] => Glycylleucine [cytosol] + H+ [cytosol]. Transport of Glycylleucine by the Apical Pept1 Amino Acid Transporters, encoded by (BPR_RS15180 or BPR_RS06520) or BPR_RS06510 or (BPR_RS15175 or BPR_RS09405 or BPR_RS06515) or BPR_RS09420 or (BPR_RS01695 or BPR_RS06500).
- ATP [cytosol] + Glycyl-L-methionine [extracellular space] + H2O [cytosol] => ADP [cytosol] + Glycyl-L-methionine [cytosol] + H+ [cytosol] + phosphate [cytosol]. Glycyl-L-methionine transport via ABC system, encoded by (BPR_RS06520 or BPR_RS15180) or BPR_RS06510 or (BPR_RS06515 or BPR_RS09405 or BPR_RS15175) or BPR_RS09420 or (BPR_RS06500 or BPR_RS01695).
- ATP [cytosol] + Glycylphenylalanine [extracellular space] + H2O [cytosol] => ADP [cytosol] + Glycylphenylalanine [cytosol] + H+ [cytosol] + phosphate [cytosol]. Glycyl-L-phenylalanine transport via ABC system, encoded by (BPR_RS15180 or BPR_RS06520) or BPR_RS06510 or (BPR_RS09405 or BPR_RS06515 or BPR_RS15175) or BPR_RS09420 or (BPR_RS06500 or BPR_RS01695).
- ATP [cytosol] + Glycylproline [extracellular space] + H2O [cytosol] => ADP [cytosol] + Glycylproline [cytosol] + H+ [cytosol] + phosphate [cytosol]. Glycyl-L-proline transport via ABC system, encoded by (BPR_RS15180 or BPR_RS06520) or BPR_RS06510 or (BPR_RS06515 or BPR_RS09405 or BPR_RS15175) or BPR_RS09420 or (BPR_RS06500 or BPR_RS01695).
- ATP [cytosol] + Glycyl-L-tyrosine [extracellular space] + H2O [cytosol] => ADP [cytosol] + Glycyl-L-tyrosine [cytosol] + H+ [cytosol] + phosphate [cytosol]. Glycyl-L-tyrosine transport via ABC system, encoded by (BPR_RS06520 or BPR_RS15180) or BPR_RS06510 or (BPR_RS15175 or BPR_RS09405 or BPR_RS06515) or BPR_RS09420 or (BPR_RS06500 or BPR_RS01695).
- H2O [extracellular space] <=> H2O [cytosol]. H2O Transport via Diffusion, no gene assigned.
- Hydrogen [cytosol] <=> Hydrogen [extracellular space]. hydrogen transport, no gene assigned.
- ATP [cytosol] + H2O [cytosol] + Protoheme [extracellular space] => ADP [cytosol] + H+ [cytosol] + Protoheme [cytosol] + phosphate [cytosol]. Heme transport via ABC system (EC 3.6.3.41), no gene assigned.
- ATP [cytosol] + H2O [cytosol] + Hg2+ [cytosol] => ADP [cytosol] + H+ [cytosol] + Hg2+ [extracellular space] + phosphate [cytosol]. Mercury (Hg+2) ABC transporter, encoded by BPR_RS07770 or BPR_RS15305.
- ATP [cytosol] + H2O [cytosol] + L-isoleucine [extracellular space] => ADP [cytosol] + H+ [cytosol] + L-isoleucine [cytosol] + phosphate [cytosol]. L-isoleucine transport via ABC system, encoded by BPR_RS01755 or BPR_RS01735 or BPR_RS01745 or (BPR_RS01750 or BPR_RS03835) or BPR_RS01740.
- ATP [cytosol] + H2O [cytosol] + Chicory inulin [extracellular space] => ADP [cytosol] + H+ [cytosol] + Chicory inulin [cytosol] + phosphate [cytosol]. Inulin import through ABC transport system, no gene assigned.
- H+ [extracellular space] + Lactulose [extracellular space] <=> H+ [cytosol] + Lactulose [cytosol]. Lactulose transport via proton symport, no gene assigned.
- ATP [cytosol] + H2O [cytosol] + Lactose [extracellular space] => ADP [cytosol] + H+ [cytosol] + Lactose [cytosol] + phosphate [cytosol]. lactose transport via ABC system (import), no gene assigned.
- ATP [cytosol] + H2O [cytosol] + L-leucine [extracellular space] => ADP [cytosol] + H+ [cytosol] + L-leucine [cytosol] + phosphate [cytosol]. L-leucine transport via ABC system, encoded by BPR_RS01755 or BPR_RS01735 or BPR_RS01745 or (BPR_RS03835 or BPR_RS01750) or BPR_RS01740.
- Valeric Acid [extracellular space] + H+ [extracellular space] <=> Valeric Acid [cytosol] + H+ [cytosol]. Valerate Transport via Proton Symport, Reversible, no gene assigned.
- ATP [cytosol] + H2O [cytosol] + Maltohexaose [extracellular space] => ADP [cytosol] + H+ [cytosol] + Maltohexaose [cytosol] + phosphate [cytosol]. maltohexaose transport via ABC system, encoded by (BPR_RS13620 or BPR_RS10185 or BPR_RS03585) or (BPR_RS13615 or BPR_RS10180 or BPR_RS01125 or BPR_RS20290) or BPR_RS08485 or (BPR_RS13625 or BPR_RS09155 or BPR_RS03580 or BPR_RS10190).
- ATP [cytosol] + H2O [cytosol] + maltotriose [extracellular space] => ADP [cytosol] + H+ [cytosol] + maltotriose [cytosol] + phosphate [cytosol]. Maltotriose transport via ABC system (EC 3.6.3), encoded by BPR_RS08485 and (BPR_RS13620 or BPR_RS10185 or BPR_RS03585) and (BPR_RS09155 or BPR_RS13625 or BPR_RS10190 or BPR_RS03580) and (BPR_RS13615 or BPR_RS10180 or BPR_RS01125 or BPR_RS20290).
- ATP [cytosol] + H2O [cytosol] + Maltose [extracellular space] => ADP [cytosol] + H+ [cytosol] + Maltose [cytosol] + phosphate [cytosol]. maltose transport via ABC system (EC 3.6.3.19), encoded by BPR_RS08485 or ((BPR_RS04815 or BPR_RS14185) and BPR_RS11455 and (BPR_RS08665 or BPR_RS12355)) or (BPR_RS14205 or BPR_RS08485) or ((BPR_RS20290 or BPR_RS01125 or BPR_RS10180 or BPR_RS13615) and (BPR_RS03580 or BPR_RS10190 or BPR_RS09155 or BPR_RS13625) and (BPR_RS13620 or BPR_RS10185 or BPR_RS03585)).
- Maltose [extracellular space] + Phosphoenolpyruvate [cytosol] => Maltose 6-phosphate [cytosol] + Pyruvate [cytosol]. maltose transport via PEP:Pyr PTS, encoded by unknown gene and BPR_RS10665 and unknown gene and BPR_RS10660.
- ATP [cytosol] + H2O [cytosol] + mannotriose (beta-1,4) [extracellular space] => ADP [cytosol] + H+ [cytosol] + mannotriose (beta-1,4) [cytosol] + phosphate [cytosol]. mannotriose transport via ABC transporter, no gene assigned.
- ATP [cytosol] + H2O [cytosol] + D-Mannose [extracellular space] => ADP [cytosol] + H+ [cytosol] + D-Mannose [cytosol] + phosphate [cytosol]. mannose transport via ABC transporter, no gene assigned.
- D-Mannose [extracellular space] + Phosphoenolpyruvate [cytosol] => D-Mannose 6-phosphate [cytosol] + Pyruvate [cytosol]. D-mannose transport via PEP:Pyr PTS, encoded by BPR_RS10660 and unknown genes and BPR_RS10665.
- ATP [cytosol] + H2O [cytosol] + Melibiose [extracellular space] => ADP [cytosol] + H+ [cytosol] + Melibiose [cytosol] + phosphate [cytosol]. melibiose transport via ABC system (import), no gene assigned.
- H+ [extracellular space] + Melibiose [extracellular space] <=> H+ [cytosol] + Melibiose [cytosol]. Melibiose transport in via symport, reversible, encoded by BPR_RS08215.
- ATP [cytosol] + H2O [cytosol] + L-methionyl-L-alanine [extracellular space] => ADP [cytosol] + H+ [cytosol] + L-methionyl-L-alanine [cytosol] + phosphate [cytosol]. L-methionyl-L-alanine transport via ABC system, encoded by (BPR_RS15180 or BPR_RS06520) or BPR_RS06510 or (BPR_RS06515 or BPR_RS09405 or BPR_RS15175) or BPR_RS09420 or (BPR_RS01695 or BPR_RS06500).
- ATP [cytosol] + H2O [cytosol] + D-Methionine [extracellular space] => ADP [cytosol] + H+ [cytosol] + D-Methionine [cytosol] + phosphate [cytosol]. D-methionine transport via ABC system, encoded by BPR_RS11200 and BPR_RS11210 and unknown gene.
- ATP [cytosol] + H2O [cytosol] + L-Methionine Sulfoxide [extracellular space] => ADP [cytosol] + H+ [cytosol] + L-Methionine Sulfoxide [cytosol] + phosphate [cytosol]. L-methionine S-oxide transport via ABC system, encoded by BPR_RS11210 and BPR_RS11200 and unknown gene.
- ATP [cytosol] + H2O [cytosol] + L-methionine-R-sulfoxide [extracellular space] => ADP [cytosol] + H+ [cytosol] + L-methionine-R-sulfoxide [cytosol] + phosphate [cytosol]. L-methionine R-oxide transport via ABC system, encoded by unknown gene and BPR_RS11210 and BPR_RS11200.
- ATP [cytosol] + H2O [cytosol] + L-methionine [extracellular space] => ADP [cytosol] + H+ [cytosol] + L-methionine [cytosol] + phosphate [cytosol]. L-methionine transport via ABC system, encoded by unknown gene and BPR_RS11210 and BPR_RS11200.
- ATP [cytosol] + H2O [cytosol] + magnesium [extracellular space] => ADP [cytosol] + H+ [cytosol] + magnesium [cytosol] + phosphate [cytosol]. magnesium transport via ABC system (EC 3.6.3.2), no gene assigned.
- Menaquinone 7 [extracellular space] => Menaquinone 7 [cytosol]. Menaquinone secretion (menaquinone 7), no gene assigned.
- D-Mannitol [extracellular space] + Phosphoenolpyruvate [cytosol] => D-Mannitol 1-phosphate [cytosol] + Pyruvate [cytosol]. mannitol transport via PEP:Pyr PTS, encoded by unknown gene and BPR_RS10665 and unknown gene and BPR_RS10660 and unknown gene.
- H+ [extracellular space] + Mn2+ [extracellular space] => H+ [cytosol] + Mn2+ [cytosol]. manganese transport in via proton symport, no gene assigned.
- H+ [extracellular space] + Sodium [cytosol] <=> H+ [cytosol] + Sodium [extracellular space]. Sodium Proton Antiporter (H:Na Is 1:1), encoded by (BPR_RS14520 or BPR_RS16135 or BPR_RS13965) or ((BPR_RS16135 or BPR_RS14520 or BPR_RS13965) and unknown gene).
- Ammonium [extracellular space] <=> Ammonium [cytosol]. Transport of Ammonium ion (EC 3.2.1.18), no gene assigned.
- NMN [extracellular space] => NMN [cytosol]. NMN permease, encoded by BPR_RS15220.
- O2 [extracellular space] => O2 [cytosol]. O2 transport in via diffusion, no gene assigned.
- H+ [extracellular space] + octadecanoate (n-C18:0) [extracellular space] => H+ [cytosol] + octadecanoate (n-C18:0) [cytosol]. Octadecanoate transport via proton symport, no gene assigned.
- ATP [cytosol] + H2O [cytosol] + Lead [cytosol] => ADP [cytosol] + H+ [cytosol] + Lead [extracellular space] + phosphate [cytosol]. Lead (Pb+2) ABC transporter, encoded by BPR_RS15305 or BPR_RS07770.
- H+ [extracellular space] + L-phenylalanine [extracellular space] <=> H+ [cytosol] + L-phenylalanine [cytosol]. L-phenylalanine reversible transport via proton symport, no gene assigned.
- 3 Sodium [extracellular space] + phosphate [extracellular space] <=> 3 Sodium [cytosol] + phosphate [cytosol]. Phosphate Transport In/Out via Three Na+ Symporter, encoded by BPR_RS00590.
- ATP [cytosol] + H2O [cytosol] + (R)-Pantothenate [extracellular space] => ADP [cytosol] + H+ [cytosol] + phosphate [cytosol] + (R)-Pantothenate [cytosol]. Pantothenate transport via ECF transporter, no gene assigned.
- H+ [cytosol] + Propionate [cytosol] <=> H+ [extracellular space] + Propionate [extracellular space]. Propionate transport via proton symport reversible, no gene assigned.
- Sodium [extracellular space] + L-proline [extracellular space] <=> Sodium [cytosol] + L-proline [cytosol]. proline transporter, encoded by BPR_RS07675.
- H+ [extracellular space] + Riboflavin [extracellular space] <=> H+ [cytosol] + Riboflavin [cytosol]. riboflavin transport in via proton symport reversible, encoded by BPR_RS02880.
- H+ [extracellular space] + L-Rhamnose [extracellular space] <=> H+ [cytosol] + L-Rhamnose [cytosol]. L-rhamnose transport via proton symport, no gene assigned.
- Phosphoenolpyruvate [cytosol] + Salicin [extracellular space] => Pyruvate [cytosol] + Salicin 6-phosphate [cytosol]. salicin transport via PEP:Pyr PTS, encoded by BPR_RS10660 and unknown genes and BPR_RS10665 and unknown gene.
- Phosphoenolpyruvate [cytosol] + D-glucitol [extracellular space] => Pyruvate [cytosol] + D-Sorbitol 6-phosphate [cytosol]. D sorbitol transport via PEPPyr PTS, encoded by BPR_RS10665 and unknown genes and BPR_RS10660 and unknown gene.
- H+ [extracellular space] + L-serine [extracellular space] <=> H+ [cytosol] + L-serine [cytosol]. L-serine reversible transport via proton symport, no gene assigned.
- ATP [cytosol] + H2O [cytosol] + Siroheme [extracellular space] => ADP [cytosol] + H+ [cytosol] + phosphate [cytosol] + Siroheme [cytosol]. Siroheme transport via ABC system, no gene assigned.
- H+ [extracellular space] + sulfate [extracellular space] <=> H+ [cytosol] + sulfate [cytosol]. sulfate transport in via proton symport, encoded by BPR_RS08495.
- ATP [cytosol] + H2O [cytosol] + Spermidine [extracellular space] => ADP [cytosol] + H+ [cytosol] + phosphate [cytosol] + Spermidine [cytosol]. spermidine transport via ABC system (EC 3.6.3.31), encoded by BPR_RS06760 and unknown gene and BPR_RS06765 and BPR_RS06755 and unknown gene and BPR_RS06770 and unknown gene.
- ATP [cytosol] + H2O [cytosol] + Stachyose [extracellular space] => ADP [cytosol] + H+ [cytosol] + phosphate [cytosol] + Stachyose [cytosol]. stachyose transport via ABC system (import), no gene assigned.
- H+ [extracellular space] + Succinate [extracellular space] <=> H+ [cytosol] + Succinate [cytosol]. succinate transport via proton symport, no gene assigned.
- Phosphoenolpyruvate [cytosol] + Sucrose [extracellular space] => Pyruvate [cytosol] + Sucrose 6-phosphate [cytosol]. sucrose transport via PEP:Pyr PTS (EC 2.7.1.69), encoded by unknown genes and BPR_RS10660 and BPR_RS10665.
- H+ [cytosol] + Thiamin [extracellular space] <=> H+ [extracellular space] + Thiamin [cytosol]. Thiamine Transport in via Proton Antiport, no gene assigned.
- Phosphoenolpyruvate [cytosol] + Trehalose [extracellular space] => Pyruvate [cytosol] + alpha,alpha-Trehalose 6-phosphate [cytosol]. trehalose transport via PEP:Pyr PTS (EC 2.7.1.69), encoded by unknown gene and BPR_RS10665 and unknown gene and BPR_RS10660.
- H+ [extracellular space] + L-tyrosine [extracellular space] <=> H+ [cytosol] + L-tyrosine [cytosol]. L-tyrosine reversible transport via proton symport, no gene assigned.
- H+ [extracellular space] + uracil [extracellular space] <=> H+ [cytosol] + uracil [cytosol]. uracil transport in via proton symport reversible, encoded by BPR_RS09880.
- ATP [cytosol] + H2O [cytosol] + L-valine [extracellular space] => ADP [cytosol] + H+ [cytosol] + phosphate [cytosol] + L-valine [cytosol]. L-valine transport via ABC system, encoded by BPR_RS01755 or BPR_RS01735 or BPR_RS01745 or (BPR_RS03835 or BPR_RS01750) or BPR_RS01740.
- ATP [cytosol] + H2O [cytosol] + aldehydo-D-xylose [extracellular space] => ADP [cytosol] + H+ [cytosol] + phosphate [cytosol] + aldehydo-D-xylose [cytosol]. D-xylose transport via ABC system, encoded by unknown gene and BPR_RS05970 and unknown gene.
- Chloride [extracellular space] <=> Chloride [cytosol]. Major Facilitator(MFS) TCDB:2.A.1.14.6, no gene assigned.
- ATP [cytosol] + Cu2+ [extracellular space] + H2O [cytosol] => ADP [cytosol] + Cu2+ [cytosol] + H+ [cytosol] + phosphate [cytosol]. Copper transport via ABC system (EC 3.6.3.4), encoded by BPR_RS07770 or BPR_RS15305.
- ATP [cytosol] + Cu2+ [cytosol] + H2O [cytosol] => ADP [cytosol] + Cu2+ [extracellular space] + H+ [cytosol] + phosphate [cytosol]. Copper export via ATPase (EC 3.6.3, 3.6.3.4), encoded by BPR_RS07770 or BPR_RS15305.
- potassium [extracellular space] <=> potassium [cytosol]. potassium transport via uniport reversible (facilitated diffusion), no gene assigned.
- H+ [extracellular space] + potassium [cytosol] => H+ [cytosol] + potassium [extracellular space]. potassium proton antiporter irreversible, encoded by BPR_RS08255 or BPR_RS11605 or (BPR_RS08250 or BPR_RS11610).
- H+ [extracellular space] + potassium [extracellular space] + Zinc [cytosol] <=> H+ [cytosol] + potassium [cytosol] + Zinc [extracellular space]. Zinc transport out via antiport, no gene assigned.
- ATP [cytosol] + H2O [cytosol] + Putrescine [extracellular space] => ADP [cytosol] + H+ [cytosol] + phosphate [cytosol] + Putrescine [cytosol]. Putrescine-ABC transport (EC 3.6.3.31), encoded by BPR_RS06760 and unknown gene and BPR_RS06755 and BPR_RS06765 and unknown genes and BPR_RS06770.
- Putrescine [cytosol] => Putrescine [extracellular space]. putrescine excretion (cytosol to extracellular), no gene assigned.
- ATP [cytosol] + H2O [cytosol] + D-ribose [cytosol] => ADP [cytosol] + H+ [cytosol] + phosphate [cytosol] + D-ribose [extracellular space]. D-ribose transport out via ABC system, encoded by (BPR_RS07920 or BPR_RS16255) and unknown gene and BPR_RS04660 and unknown gene.
- ATP [cytosol] + H2O [cytosol] + D-ribose [extracellular space] => ADP [cytosol] + H+ [cytosol] + phosphate [cytosol] + D-ribose [cytosol]. D-ribose transport via ABC system (EC 3.6.3.17), encoded by (BPR_RS16255 or BPR_RS07920) and unknown gene and BPR_RS04660 and unknown gene.

Genes: BPR_RS10665, BPR_RS10660, BPR_RS15180, BPR_RS06520, BPR_RS06510, BPR_RS15175, BPR_RS09405, BPR_RS06515, BPR_RS09420, BPR_RS06500, BPR_RS01695, BPR_RS11455, BPR_RS14185, BPR_RS04815, BPR_RS08665, BPR_RS12355, BPR_RS14205, BPR_RS08485, BPR_RS05975, BPR_RS16290, BPR_RS05980, BPR_RS05985, BPR_RS16165, BPR_RS15305, BPR_RS07770, BPR_RS16255, BPR_RS07920, BPR_RS04660, BPR_RS16045, BPR_RS11585, BPR_RS13385, BPR_RS11255, BPR_RS10655, BPR_RS04515, BPR_RS01130, BPR_RS08470, BPR_RS01755, BPR_RS01735, BPR_RS01745, BPR_RS01750, BPR_RS03835, BPR_RS01740, BPR_RS08255, BPR_RS11605, BPR_RS08250, BPR_RS11610, BPR_RS13620, BPR_RS10185, BPR_RS03585, BPR_RS13615, BPR_RS10180, BPR_RS01125, BPR_RS20290, BPR_RS13625, BPR_RS09155, BPR_RS03580, BPR_RS10190, BPR_RS08215, BPR_RS11200, BPR_RS11210, BPR_RS14520, BPR_RS16135, BPR_RS13965, BPR_RS15220, BPR_RS00590, BPR_RS07675, BPR_RS06760, BPR_RS06755, BPR_RS06765, BPR_RS06770, BPR_RS02880, BPR_RS08495, BPR_RS09880, BPR_RS05970